Metabolic network rhea_ASPNC of Aspergillus niger (strain ATCC MYA-4892 / CBS 513.88 / FGSC A1513): one group of reactions.

- catalase peroxidase: AH2 + H2O2 <=> A + 2 H2O [generic compartment 1]. Genes: An01g01830
- catalase peroxidase: 2 H2O2 <=> O2 + 2 H2O [generic compartment 1]. Genes: An01g01830

Group: Oxidoreductases: acting on a peroxide as acceptor (EC 1.11)
